EMBL GEMs Luteibacter yeojuensis SU11: Murein Biosynthesis
Organism: Luteibacter yeojuensis SU11
12 reactions and 9 genes.
The model file names no subsystems; reactions are grouped by the subsystem or pathway that their identifiers have in BiGG, VMH, KEGG or MetaCyc, so a group may be only a fragment of its pathway.

reaction | equation | compartment | EC | gene rule | PMID
Murein D,D-carboxypeptidase (murein5p3p) (periplasm) | H2O + Two linked disacharide pentapeptide and tripeptide murein units (uncrosslinked, middle of chain) => D-Alanine + Two linked disacharide tetrapeptide and tripeptide murein units (uncrosslinked, middle of chain) | periplasm | 3.4.16.4 | WP_045830443.1 or WP_045831247.1 | -
Murein L,D-carboxypeptidase (murein4p3p) (periplasm) | H2O + Two linked disacharide tetrapeptide and tripeptide murein units (uncrosslinked, middle of chain) => D-Alanine + Two linked disacharide tripeptide murein units (uncrosslinked, middle of chain) | periplasm | 3.4.17.13 | - | -
Murein polymerizing transglycosylase | 2 Undecaprenyl-diphospho-N-acetylmuramoyl-(N-acetylglucosamine)-L-ala-D-glu-meso-2,6-diaminopimeloyl-D-ala-D-ala [cytosol] => 2 H+ [cytosol] + 2 Undecaprenyl diphosphate [cytosol] + Two linked disacharide pentapeptide murein units (uncrosslinked, middle of chain) [periplasm] | several | - | WP_045827585.1 or WP_045828902.1 or WP_045830260.1 or (WP_045827585.1 and WP_045831393.1) or (WP_045828902.1 and WP_045831393.1) or (WP_045830260.1 and WP_045831393.1) | -
Murein crosslinking transpeptidase 1A:(A2pm->D-ala) (periplasm) | Two linked disacharide pentapeptide murein units (uncrosslinked, middle of chain) => D-Alanine + Two disacharide linked murein units, pentapeptide crosslinked tetrapeptide (A2pm->D-ala) (middle of chain) | periplasm | - | WP_045827585.1 or WP_045830260.1 or WP_045831250.1 or WP_084621284.1 | -
Murein D,D-carboxypeptidase (murein5px4p) (periplasm) | H2O + Two disacharide linked murein units, pentapeptide crosslinked tetrapeptide (A2pm->D-ala) (middle of chain) => D-Alanine + Two disacharide linked murein units, tetrapeptide corsslinked tetrapeptide (A2pm->D-ala) (middle of chain) | periplasm | 3.4.16.4 | WP_045830443.1 or WP_045831247.1 | -
Murein crosslinking transpeptidase 1B:(A2pm->A2pm) (periplasm) | Two linked disacharide pentapeptide murein units (uncrosslinked, middle of chain) => D-Alanyl-D-alanine + Two disacharide linked murein units, pentapeptide corsslinked tripeptide (A2pm->A2pm) (middle of chain) | periplasm | - | WP_045827585.1 or WP_045830260.1 | -
Murein D,D-carboxypeptidase (murein5p5p) (periplasm) | H2O + Two linked disacharide pentapeptide murein units (uncrosslinked, middle of chain) => D-Alanine + Two linked disacharide pentapeptide and tetrapeptide murein units (uncrosslinked, middle of chain) | periplasm | 3.4.16.4 | WP_045830443.1 or WP_045831247.1 | -
Murein D,D-carboxypeptidase (murein5p4p) (periplasm) | H2O + Two linked disacharide pentapeptide and tetrapeptide murein units (uncrosslinked, middle of chain) => D-Alanine + Two linked disacharide tetrapeptide murein units (uncrosslinked, middle of chain) | periplasm | 3.4.16.4 | WP_045830443.1 or WP_045831247.1 | -
Murein L,D-carboxypeptidase (murein4p4p) (periplasm) | H2O + Two linked disacharide tetrapeptide murein units (uncrosslinked, middle of chain) => D-Alanine + Two linked disacharide tetrapeptide and tripeptide murein units (uncrosslinked, middle of chain) | periplasm | 3.4.17.13 | - | -
Murein polymerizing transglycosylase 2 (three linked units) | Undecaprenyl-diphospho-N-acetylmuramoyl-(N-acetylglucosamine)-L-ala-D-glu-meso-2,6-diaminopimeloyl-D-ala-D-ala [cytosol] + Two linked disacharide pentapeptide murein units (uncrosslinked, middle of chain) [periplasm] => H+ [cytosol] + Undecaprenyl diphosphate [cytosol] + Three linked disacharide pentapeptide murein units (uncrosslinked, middle of chain) [periplasm] | several | - | WP_045827585.1 or WP_045828902.1 or WP_045830065.1 or WP_045830260.1 or (WP_045827585.1 and WP_045831393.1) or (WP_045828902.1 and WP_045831393.1) or (WP_045830260.1 and WP_045831393.1) | -
Murein crosslinking transpeptidase 1A:(A2pm->D-ala) (periplasm) | Three linked disacharide pentapeptide murein units (uncrosslinked, middle of chain) => 2 D-Alanine + Three disacharide linked murein units (pentapeptide crosslinked tetrapeptide (A2pm->D-ala) tetrapeptide corsslinked tetrapeptide (A2pm->D-ala)) (middle of chain) | periplasm | - | WP_045827585.1 or WP_045830260.1 or WP_045831250.1 or WP_084621284.1 | -
Murein D,D-carboxypeptidase (murein5px4px4p) (periplasm) | H2O + Three disacharide linked murein units (pentapeptide crosslinked tetrapeptide (A2pm->D-ala) tetrapeptide corsslinked tetrapeptide (A2pm->D-ala)) (middle of chain) => D-Alanine + Three disacharide linked murein units (tetrapeptide crosslinked tetrapeptide (A2pm->D-ala) & tetrapeptide corsslinked tetrapeptide (A2pm->D-ala)) (middle of chain) | periplasm | 3.4.16.4 | WP_045830443.1 or WP_045831247.1 | -